Organism: Pisum sativum
Source: MapMan bin assignment (PLAZA 5.0)

Genes assigned to this bin (2):
- Psat6g031760
- Psat5g025880

MapMan bin: Protein homeostasis > ubiquitin-proteasome system > ubiquitin-fold protein deconjugation > ubiquitin deconjugation > UBP deubiquitinase activities > deubiquitinase (UBP26)
Identifier: 19.2.3.1.1.11
Parent bin: Protein homeostasis > ubiquitin-proteasome system > ubiquitin-fold protein deconjugation > ubiquitin deconjugation > UBP deubiquitinase activities
